Gut microbiome atlas model msp_0508: Pentose and glucuronate interconversions
Organism: unclassified Bacteroidales (metagenomic species pangenome msp_0508)
16 reactions.
The model file names no subsystems; reactions are grouped by the subsystem or pathway that their identifiers have in BiGG, VMH, KEGG or MetaCyc, so a group may be only a fragment of its pathway.

1. 2,5-dioxopentanoate:NADP+ 5-oxidoreductase (rxn00196), EC 1.2.1.26
   H2O + NADP + 2,5-Dioxopentanoate → NADPH + 2-Oxoglutarate + 2 H+  (cytosol)

2. UTP:alpha-D-glucose-1-phosphate uridylyltransferase (rxn00213), EC 2.7.7.9
   UTP + Glucose-1-phosphate ⇌ PPi + UDP-glucose  (cytosol)

3. UDPglucose:NAD+ oxidoreductase (rxn00211), EC 1.1.1.22
   H2O + 2 NAD + UDP-glucose → 2 NADH + 3 H+ + UDPglucuronate  (cytosol)

4. D-xylose:NADP+ 1-oxidoreductase (rxn01042), EC 1.1.1.179
   NADP + Xylose ⇌ NADPH + H+ + D-Xylonolactone  (cytosol)

5. ATP:D-ribulose 5-phosphotransferase (rxn01114), EC 2.7.1.16, 2.7.1.47
   ATP + D-Ribulose → ADP + D-Ribulose5-phosphate  (cytosol)

6. D-Altronate hydro-lyase (rxn01122), EC 4.2.1.7
   D-Altronate → H2O + 2-keto-3-deoxygluconate  (cytosol)

7. L-Arabinose ketol-isomerase (rxn01292), EC 5.3.1.4
   L-Arabinose ⇌ L-Ribulose  (cytosol)

8. ATP:L-ribulose 5-phosphotransferase (rxn01763), EC 2.7.1.16
   ATP + L-Ribulose → ADP + L-ribulose-5-phosphate  (cytosol)

9. ATP:L-rhamnulose 1-phosphotransferase (rxn01390), EC 2.7.1.5
   ATP + L-Lyxulose ⇌ ADP + L-Xylulose 1-phosphate  (cytosol)

10. L-Xylulose 1-phosphate lactaldehyde-lyase (rxn01308), EC 4.1.2.19
   L-Xylulose 1-phosphate → Glycerone-phosphate + Glycolaldehyde  (cytosol)

11. 5-Dehydro-4-deoxy-D-glucuronate ketol-isomerase (rxn03043), EC 5.3.1.17
   5-Dehydro-4-deoxy-D-glucuronate ⇌ 2,5-Diketo-3-deoxy-D-gluconate  (cytosol)

12. 2-Dehydro-3-deoxy-D-gluconate:NAD+ 5-oxidoreductase (rxn01124), EC 1.1.1.125, 1.1.1.127
   NADH + H+ + 2,5-Diketo-3-deoxy-D-gluconate → NAD + 2-keto-3-deoxygluconate  (cytosol)

13. D-mannonate hydro-lyase (rxn03885), EC 4.2.1.8
   D-Mannonate → H2O + 2-keto-3-deoxygluconate  (cytosol)

14. 3-dehydro-L-gulonate-6-phosphate carboxy-lyase (rxn04928), EC 4.1.1.85
   H+ + 3-keto-L-gulonate-6-phosphate → CO2 + L-Xylulose 5-phosphate  (cytosol)

15. beta-D-Glucuronoside glucuronosohydrolase (rxn06005), EC 3.2.1.31
   H2O + Glucuronide → Alcohol + Glucuronate  (cytosol)

16. D-Glucuronate ketol-isomerase (rxn01080), EC 5.3.1.12
   Glucuronate ⇌ D-Fructuronate  (cytosol)